Pathway: Histidine metabolism - Chryseobacterium taihuense
KEGG pathway ctai00340
Organism: Chryseobacterium taihuense (Prokaryotes > Bacteria > Bacteroidota > Chryseobacterium)
The steps and any description are KEGG's general ones. This genome's genes are matched to them by orthology.
Only part of this genome's gene assignments is listed here.
Class: Metabolism > Amino acid metabolism

Histidine biosynthesis, PRPP => histidine (module M00026, complete in this genome)
(1) 5-Phospho-alpha-D-ribose 1-diphosphate <=> 1-(5-Phospho-D-ribosyl)-ATP. 1-(5-Phospho-D-ribosyl)-ATP + Diphosphate <=> ATP + 5-Phospho-alpha-D-ribose 1-diphosphate (R01071, EC 2.4.2.17). Catalysed by ATP phosphoribosyltransferase: hisG (NCTC12078_00674).
(2) 1-(5-Phospho-D-ribosyl)-ATP => Phosphoribosyl-AMP. 1-(5-Phospho-D-ribosyl)-ATP + H2O <=> Phosphoribosyl-AMP + Diphosphate (R04035, EC 3.6.1.31). Catalysed by phosphoribosyl-AMP cyclohydrolase / phosphoribosyl-ATP pyrophosphohydrolase: hisE (NCTC12078_00667).
(3) Phosphoribosyl-AMP => 5-(5-Phospho-D-ribosylaminoformimino)-1-(5-phosphoribosyl)-imidazole-4-carboxamide. Phosphoribosyl-AMP + H2O <=> 5-(5-Phospho-D-ribosylaminoformimino)-1-(5-phosphoribosyl)-imidazole-4-carboxamide (R04037, EC 3.5.4.19). Catalysed by phosphoribosyl-AMP cyclohydrolase / phosphoribosyl-ATP pyrophosphohydrolase: hisE.
(4) 5-(5-Phospho-D-ribosylaminoformimino)-1-(5-phosphoribosyl)-imidazole-4-carboxamide <=> N-(5'-Phospho-D-1'-ribulosylformimino)-5-amino-1-(5''-phospho-D-ribosyl)-4-imidazolecarboxamide (R04640, EC 5.3.1.16). Catalysed by phosphoribosylformimino-5-aminoimidazole carboxamide ribotide isomerase: hisA (NCTC12078_00669).
(5) N-(5'-Phospho-D-1'-ribulosylformimino)-5-amino-1-(5''-phospho-D-ribosyl)-4-imidazolecarboxamide => D-erythro-1-(Imidazol-4-yl)glycerol 3-phosphate. N-(5'-Phospho-D-1'-ribulosylformimino)-5-amino-1-(5''-phospho-D-ribosyl)-4-imidazolecarboxamide + L-Glutamine <=> D-erythro-1-(Imidazol-4-yl)glycerol 3-phosphate + 1-(5'-Phosphoribosyl)-5-amino-4-imidazolecarboxamide + L-Glutamate (R04558, EC 4.3.2.10). Catalysed by imidazole glycerol-phosphate synthase subunit HisF: hisF (NCTC12078_00668); imidazole glycerol-phosphate synthase subunit HisH: hisH (NCTC12078_00670).
(6) D-erythro-1-(Imidazol-4-yl)glycerol 3-phosphate => 3-(Imidazol-4-yl)-2-oxopropyl phosphate. D-erythro-1-(Imidazol-4-yl)glycerol 3-phosphate <=> 3-(Imidazol-4-yl)-2-oxopropyl phosphate + H2O (R03457, EC 4.2.1.19). Catalysed by imidazoleglycerol-phosphate dehydratase / histidinol-phosphatase: hisB (NCTC12078_00671).
(7) 3-(Imidazol-4-yl)-2-oxopropyl phosphate <=> L-Histidinol phosphate. L-Histidinol phosphate + 2-Oxoglutarate <=> 3-(Imidazol-4-yl)-2-oxopropyl phosphate + L-Glutamate (R03243, EC 2.6.1.9). Catalysed by histidinol-phosphate aminotransferase: hisC (NCTC12078_00672).
(8) L-Histidinol phosphate => L-Histidinol. L-Histidinol phosphate + H2O <=> L-Histidinol + Orthophosphate (R03013, EC 3.1.3.15). Catalysed by imidazoleglycerol-phosphate dehydratase / histidinol-phosphatase: hisB.
(9) L-Histidinol => L-Histidinal. L-Histidinol + NAD+ <=> L-Histidinal + NADH + H+ (R03012, EC 1.1.1.23). Catalysed by histidinol dehydrogenase: hisD (NCTC12078_00673).
(10) L-Histidinal => L-Histidine. L-Histidinal + H2O + NAD+ <=> L-Histidine + NADH + H+ (R01163, EC 1.1.1.23). Catalysed by histidinol dehydrogenase: hisD.

Histidine degradation, histidine => N-formiminoglutamate => glutamate (module M00045, complete in this genome)
(1) L-Histidine => Urocanate. L-Histidine <=> Urocanate + Ammonia (R01168, EC 4.3.1.3). Catalysed by histidine ammonia-lyase: cmdF (NCTC12078_01930), hutH (NCTC12078_03115).
(2) Urocanate => 4-Imidazolone-5-propanoate. 4-Imidazolone-5-propanoate <=> Urocanate + H2O (R02914, EC 4.2.1.49). Catalysed by urocanate hydratase: hutU (NCTC12078_00876).
(3) 4-Imidazolone-5-propanoate => N-Formimino-L-glutamate. 4-Imidazolone-5-propanoate + H2O <=> N-Formimino-L-glutamate (R02288, EC 3.5.2.7). Catalysed by imidazolonepropionase: hutI (NCTC12078_02858).
(4) N-Formimino-L-glutamate => N-Formyl-L-glutamate. Reaction R02286.
(5) N-Formyl-L-glutamate => L-Glutamate. Reaction R00525.
  Alternative to steps 4-5: N-Formimino-L-glutamate => L-Glutamate. N-Formimino-L-glutamate + H2O <=> L-Glutamate + Formamide (R02285, EC 3.5.3.8). Catalysed by formiminoglutamase: hutG (NCTC12078_02859).

Further reactions
  Imidazole-4-acetaldehyde => Imidazole-4-acetate. Imidazole-4-acetaldehyde + NAD+ + H2O <=> Imidazole-4-acetate + NADH + H+ (R04065, EC 1.2.1.3). Catalysed by aldehyde dehydrogenase (NAD+): calB (NCTC12078_00245).

Modules complete in this genome
  Histidine biosynthesis, PRPP => histidine (M00026)
  Histidine degradation, histidine => N-formiminoglutamate => glutamate (M00045)
